Organism: Ferrithrix thermotolerans DSM 19514. Proteins placed by automatic annotation (unreviewed entries).

Member: phenylacetate--CoA ligase (EC 6.2.1.30). Genes: SAMN02745225_00970 (A0A1M4UH00)
  2-phenylacetate + ATP + CoA = phenylacetyl-CoA + AMP + diphosphate [RHEA:20956]

Pathway: phenylacetate degradation (aromatic compound metabolism) in Ferrithrix thermotolerans DSM 19514.
